Pathway: Nitrogen metabolism - Acetobacter pasteurianus IFO 3283-07
KEGG pathway apu00910
Organism: Acetobacter pasteurianus IFO 3283-07 (Prokaryotes > Bacteria > Alphaproteobacteria > Acetobacter)
Projected from a reference pathway through KEGG orthologs, so not all of it need apply to this organism.
Class: Metabolism > Energy metabolism

The biological process of the nitrogen cycle is a complex interplay among different microorganisms catalyzing different reactions, where nitrogen is found in various oxidation states ranging from +5 in nitrate to -3 in ammonia. The core nitrogen cycle involves four reduction pathways and two oxidation pathways. Nitrogen fixation is the process of reducing atmospheric molecular nitrogen to ammonia, a biologically useful reduced form incorporated into amino acids and other vital compounds. The ability of fixing atmospheric nitrogen by the nitrogenase enzyme complex is present in restricted prokaryotes (diazotrophs). The other reduction pathways are assimilatory nitrate reduction and dissimilatory nitrate reduction both for conversion to ammonia, and denitrification. Denitrification is a respiration in which nitrate or nitrite is reduced as a terminal electron acceptor under low oxygen or anoxic conditions, producing gaseous nitrogen compounds (N2, NO and N2O) to the atmosphere. The two oxidation pathways are nitrification and anaerobic ammonium oxidation (anammox). Nitrification is the oxidation of ammonia (NH3) with oxygen into nitrite followed by the oxidation of nitrite into nitrate. The first step is performed by ammonia-oxidizing microorganisms (e.g., Nitrosomonas and Nitrosococcus) and the second step by nitrite-oxidizing microorganisms (e.g., Nitrobacter). Anammox is a biochemical process of oxidizing ammonium (NH4+) into dinitrogen gas (N2) using nitrite as an electron acceptor. It occurs in the anammoxosome, a membrane bound compartment inside the cytoplasm, of anammox bacteria (e.g., Planctomycetes).

[Reactions]
- Nitrite => Ammonia. Ammonia + 3 NAD+ + 2 H2O <=> Nitrite + 3 NADH + 3 H+ (R00787, EC 1.7.1.15). Catalysed by nitrite reductase (NADH) large subunit: APA07_42110.
- Ammonia => L-Glutamine. ATP + L-Glutamate + Ammonia <=> ADP + Orthophosphate + L-Glutamine (R00253, EC 6.3.1.2). Catalysed by glutamine synthetase: APA07_06310.
- L-Glutamate <=> Ammonia. L-Glutamate + NADP+ + H2O <=> 2-Oxoglutarate + Ammonia + NADPH + H+ (R00248, EC 1.4.1.13). Catalysed by glutamate synthase (NADPH) large chain: APA07_19810; glutamate synthase (NADPH) small chain: APA07_19820.
- L-Glutamine => L-Glutamate. 2 L-Glutamate + NADP+ <=> L-Glutamine + 2-Oxoglutarate + NADPH + H+ (R00114, EC 1.4.1.13). Catalysed by glutamate synthase (NADPH) large chain: APA07_19810; glutamate synthase (NADPH) small chain: APA07_19820.
- CO2 => HCO3-. HCO3- + H+ <=> CO2 + H2O (R10092, EC 4.2.1.1). Catalysed by carbonic anhydrase: APA07_06410.
- 2-Nitropropane => Nitrite. Ethylnitronate + Oxygen + Reduced FMN <=> Acetaldehyde + Nitrite + FMN + H2O (R00025, EC 1.13.12.16). Catalysed by nitronate monooxygenase: npd (APA07_15140).
- Formamide => Ammonia + Formate. Formamide + H2O <=> Formate + Ammonia (R00524, EC 3.5.1.49). Catalysed by formamidase: APA07_01550.
- Nitrile => Ammonia. Nitrile + 2 H2O <=> Carboxylate + Ammonia (R00540, EC 3.5.5.1). Catalysed by nitrilase: APA07_41660.

[Other genes on the map]
- APA07_42150: nitrate transporter [K02575]

[Compounds on the reference map, across all species]
Oxygen; CO2; Ammonia; L-Glutamate; Formate; L-Glutamine; Nitrite; Carbamoyl phosphate; Hydroxylamine; Nitrate; HCO3-; Formamide; Nitric oxide; Nitrogen; Nitrile; Nitrous oxide; Cyanate; Carbamate; Hydrazine; Nitroalkane

[Related pathways]
- Arginine biosynthesis; Alanine, aspartate and glutamate metabolism; Cyanoamino acid metabolism; Glyoxylate and dicarboxylate metabolism; Methane metabolism; Other carbon fixation pathways
